Organism: Populus trichocarpa
Source: MapMan bin assignment (PLAZA 5.0)

Genes assigned to this bin (1):
- LOC18096714 (uncharacterized LOC18096714)

MapMan bin: RNA processing > mRNA silencing > miRNA pathway > HYL1-interacting scaffold factor (CARP9)
Identifier: 16.9.2.4
Parent bin: RNA processing > mRNA silencing > miRNA pathway
